CDP-diacylglycerol biosynthesis in Streptomyces angustmyceticus

Class: Phospholipid metabolism. Proteins placed by automatic annotation (unreviewed entries).

Sub-pathway: CDP-diacylglycerol from sn-glycerol 3-phosphate
Step 3 of 3: phosphatidate cytidylyltransferase (EC 2.7.7.41). Genes: San01_44640 (A0A5J4LCF0)
  a 1,2-diacyl-sn-glycero-3-phosphate + CTP + H(+) = a CDP-1,2-diacyl-sn-glycerol + diphosphate [RHEA:16229]
